Redox Metabolism in Streptomyces indicus CGMCC 4 5727
Subsystem of EMBL GEMs Streptomyces indicus CGMCC 4 5727, a genome-scale metabolic model of Streptomyces indicus CGMCC 4 5727. It holds 6 reactions and 12 genes.
The model file names no subsystems; reactions are grouped by the subsystem or pathway that their identifiers have in BiGG, VMH, KEGG or MetaCyc, so a group may be only a fragment of its pathway.

- Mycothiol (reduced) + Bimane → 2 H+ + Bimane conjugated mycothiol (mtb) in the cytosol. BMNMSHS, no gene assigned.
- ATP + L-Cysteine + 1D-myo-inositol 2-deoxy-D-glucopyranoside → AMP + 2 H+ + Diphosphate + Cys-1D-myo-inositol 2-deoxy-D-glucopyranoside in the cytosol. Cys-1D-myo-inositol 2-deoxy-D-glucopyranoside synthase, encoded by WP_093608724.1.
- 2 H+ [cytosol] + Menaquinol 8 [cytosol] + 0.5 O2 [cytosol] → H2O [cytosol] + Menaquinone 8 [cytosol] + 2 H+ [extracellular space]. CYTBD2, encoded by WP_093607496.1 and WP_093614301.1 and WP_093614303.1 and WP_093614305.1.
- Formyl-CoA + H2O → Coenzyme A + Formate + H+ in the cytosol. Formyl coa hydrolase (EC 3.1.2.10), encoded by WP_093606790.1.
- Hydrogen peroxide + Methanol → Formaldehyde + 2 H2O in the cytosol. Peroxidase (multiple substrates) (EC 1.11.1.7), encoded by WP_093610962.1.
- Formaldehyde + H2O + Nicotinamide adenine dinucleotide → Formate + 2 H+ + Nicotinamide adenine dinucleotide - reduced in the cytosol. Aldehyde dehydrogenase  formaldehyde  NAD (EC 1.2.1.46), encoded by WP_093608394.1 or WP_093611798.1 or WP_093611855.1 or WP_093612015.1 or WP_093614519.1.

Genes: WP_093608394.1, WP_093611798.1, WP_093611855.1, WP_093612015.1, WP_093614519.1, WP_093608724.1, WP_093607496.1, WP_093614301.1, WP_093614303.1, WP_093614305.1, WP_093606790.1, WP_093610962.1